L-cysteine biosynthesis in Sphingomonas paucimobilis NBRC 13935

Class: Amino-acid biosynthesis. Proteins placed by automatic annotation (unreviewed entries).

Sub-pathway: L-cysteine from L-serine
Step 2 of 2: cysteine synthase (EC 2.5.1.47). Genes: cysK (SP6_12_00890, A0A0C9N927)
  O-acetyl-L-serine + hydrogen sulfide = L-cysteine + acetate [RHEA:14829]
